Organism: Dianthus caryophyllus
Source: CarnationCyc enzyme list, placed on PMN pathways by enzyme name (computationally predicted pathway/genome database)

Steps:
1. NAD(P)H + 2-oxoglutarate + ammonium + H+ <=> NAD(P)+ + H2O + L-glutamate (EC 1.4.1.3)
   enzyme: glutamate dehydrogenase, encoded by DCA25602
2. L-glutamate + ATP => γ-L-glutamyl 5-phosphate + ADP (EC 2.7.2.11)
   enzyme: glutamate 5-kinase, encoded by DCA8199, DCA29089, DCA12824, DCA12825, DCA24316, DCA4919, DCA34743
3. γ-L-glutamyl 5-phosphate + NADPH + H+ => L-glutamate 5-semialdehyde + phosphate + NADP+ (EC 1.2.1.41)
   enzyme: glutamate-5-semialdehyde dehydrogenase, encoded by DCA8199, DCA29089, DCA12824, DCA12825, DCA24316, DCA4919, DCA34743
4. L-glutamate + L-glutamate 5-semialdehyde => L-ornithine + 2-oxoglutarate (EC 2.6.1.13)
   enzyme: ornithine aminotransferase, encoded by DCA30103, DCA40523

Genes (10): DCA25602, DCA8199, DCA29089, DCA12824, DCA12825, DCA24316, DCA4919, DCA34743, DCA30103, DCA40523

This is the pathway L-ornithine biosynthesis II

Identifier: ARGININE-SYN4-PWY
Pathway class: L-Ornithine Biosynthesis
Evidence in the reference record: computational

Summary (from the reference record of this pathway):
General Background L-ornithine is an amino acid, but it is not a component of proteins nor is it coded for by DNA. In mammals, it plays a role in the urea cycle for the disposal of ammonia where it is synthesized from L-arginine by arginase 1. It is also a precursor of L-arginine synthesis in the urea cycle and nitric oxide biosynthesis II (mammals). The initial steps of ornithine biosynthesis in lower organisms proceeds either via N acetylated intermediates or the use of a dedicated carrier protein to protect the intermediates. This is presumed to prevent the spontaneous cyclization of glutamate derivatives, which leads to proline biosynthesis [PMID 12633501]. Indeed in mammals, L-glutamate-5-semialdehyde can spontaneously cyclize to (S)-1-pyrroline-5-carboxylate, an intermediate in L-proline biosynthesis I. In lower organisms that lack the nitric oxide biosynthesis II (mammals) and urea cycle, ornithine participates in the de novo biosynthesis of L-arginine. About this Pathway This pathway describes the de novo biosynthesis of L-ornithine from 2-oxoglutarate which occurs in the mitochondria. L-glutamate is formed from 2-oxoglutarate within the mitochondrial matrix by the mitochondrial glutamate dehydrogenases [PMID 8207021]. L-glutamate is then converted to L-glutamate-5-semialdehyde by mitochondrial δ-1-pyrroline-5-carboxylate synthase [PMID 8761662]. The conversion of L-glutamate-5-semialdehyde to L-ornithine occurs within the mitochondrial lumen by ornithine aminotransferase [PMID 2507357]. At this point, L-ornithine can enter either nitric oxide biosynthesis II (mammals) or urea cycle to synthesize L-arginine.
